Organism: Rarobacter incanus. Proteins placed by automatic annotation (unreviewed entries).

Sub-pathway: dUMP from dCTP
Step 1 of 1: dCTP deaminase (dUMP-forming) (EC 3.5.4.30). Genes: dcd (FB389_1476, A0A542SQC0)
  dCTP + 2 H2O = dUMP + NH4(+) + diphosphate [RHEA:19205]

Sub-pathway: dUMP from dCTP (dUTP route)
Step 2 of 2: dUTP diphosphatase (EC 3.6.1.23). Genes: dut (FB389_0196, A0A542SLR0)
  dUTP + H2O = dUMP + diphosphate + H(+) [RHEA:10248]

Pathway: dUMP biosynthesis (pyrimidine metabolism) in Rarobacter incanus.
